DTDP-L-rhamnose biosynthesis in Myroides pelagicus

Class: Carbohydrate biosynthesis. Proteins placed by automatic annotation (unreviewed entries).

Member: dTDP-4-dehydrorhamnose 3,5-epimerase (EC 5.1.3.13). Genes: rfbC (GJV77_05700, A0A7K1GKK9), rfbC (GJV77_10800, A0A7K1GPQ3)
  dTDP-4-dehydro-6-deoxy-alpha-D-glucose = dTDP-4-dehydro-beta-L-rhamnose [RHEA:16969]
Member: dTDP-4-dehydrorhamnose reductase (EC 1.1.1.133). Genes: rfbD (GJV77_05705, A0A7K1GKR7), rfbD (GJV77_10795, A0A7K1GN99)
  dTDP-beta-L-rhamnose + NADP(+) = dTDP-4-dehydro-beta-L-rhamnose + NADPH + H(+) [RHEA:21796]
